Organism: Mus musculus
Source: Rat Genome Database disease ontology annotations
Evidence codes: ISO sequence orthology

Genes annotated directly (1):
- Fbxw4 (F-box and WD-40 domain protein 4): ISO from ClinVar PMID:12913067

Disease: split hand-foot malformation 3
A split-hand/foot malformation that has material basis in a contiguous gene duplication syndrome on chromosome 10q24.
Identifier: DOID:0090025
Synonyms: chromosome 10q24 duplication syndrome; distal limb deficiencies with micrognathia; SHFM3; SHSF3
Parent terms: is a chromosomal duplication syndrome; is a split hand-foot malformation; is a Micrognathism
